(R)-noradrenaline biosynthesis in Cepphus grylle

Class: Catecholamine biosynthesis. Proteins placed by automatic annotation (unreviewed entries).

Sub-pathway: (R)-noradrenaline from dopamine
Step 1 of 1: dopamine beta-monooxygenase (EC 1.14.17.1). Genes: Dbh (CEPGRY_R06713, A0A7L3RB60)
  dopamine + 2 L-ascorbate + O2 = (R)-noradrenaline + 2 monodehydro-L-ascorbate radical + H2O [RHEA:19117]
